# MDP0000195579 targets

Organism: Malus domestica
Source: PlantRegMap
Method: promoter scan with the factor's binding motif, no further support

Genes with the motif in their promoter (1699):
MDP0000273150, MDP0000308924, MDP0000275924, MDP0000826995, MDP0000145719, MDP0000132078, MDP0000126438, MDP0000137933, MDP0000319381, MDP0000292058, MDP0000439832, MDP0000285828, MDP0000120377, MDP0000288729, MDP0000157644, MDP0000197348, MDP0000912148, MDP0000189351, MDP0000355232, MDP0000450317, MDP0000343228, MDP0000309256, MDP0000192541, MDP0000247496, MDP0000448747,
MDP0000785850, MDP0000264541, MDP0000241823, MDP0000181169, MDP0000334047, MDP0000159141, MDP0000288047, MDP0000255857, MDP0000701977, MDP0000408393, MDP0000163041, MDP0000924923, MDP0000281703, MDP0000223686, MDP0000280252, MDP0000905600, MDP0000284538, MDP0000665870, MDP0000354424, MDP0000217447, MDP0000839207, MDP0000603546, MDP0000177081, MDP0000334065, MDP0000131953,
MDP0000223013, MDP0000146639, MDP0000339664, MDP0000717880, MDP0000370726, MDP0000138872, MDP0000595299, MDP0000601697, MDP0000169867, MDP0000803090, MDP0000135762, MDP0000159527, MDP0000253339, MDP0000932944, MDP0000438931, MDP0000142434, MDP0000136137, MDP0000537164, MDP0000339689, MDP0000529910, MDP0000271507, MDP0000307208, MDP0000025145, MDP0000297550, MDP0000133528,
MDP0000254701, MDP0000295277, MDP0000201006, MDP0000252099, MDP0000137567, MDP0000508747, MDP0000467244, MDP0000306471, MDP0000369052, MDP0000484244, MDP0000187582, MDP0000732172, MDP0000164581, MDP0000793769, MDP0000231477, MDP0000329401, MDP0000218078, MDP0000189200, MDP0000265798, MDP0000147342, MDP0000633090, MDP0000305859, MDP0000460602, MDP0000144481, MDP0000722046,
MDP0000135149, MDP0000731480, MDP0000548495, MDP0000298022, MDP0000303026, MDP0000225179, MDP0000235313, MDP0000289854, MDP0000149078, MDP0000206522, MDP0000249675, MDP0000157048, MDP0000770377, MDP0000302024, MDP0000906067, MDP0000122558, MDP0000237173, MDP0000286691, MDP0000282118, MDP0000824403, MDP0000831501, MDP0000842146, MDP0000926304, MDP0000385930, MDP0000256105,
MDP0000538220, MDP0000129728, MDP0000122308, MDP0000258530, MDP0000166316, MDP0000268567, MDP0000201211, MDP0000215362, MDP0000671934, MDP0000883162, MDP0000199386, MDP0000149237, MDP0000153075, MDP0000233392, MDP0000378229, MDP0000295428, MDP0000150270, MDP0000875341, MDP0000124449, MDP0000288151, MDP0000487715, MDP0000252463, MDP0000664096, MDP0000909197, MDP0000250386,
MDP0000263740, MDP0000289901, MDP0000183004, MDP0000240557, MDP0000638612, MDP0000344026, MDP0000133527, MDP0000479186, MDP0000120928, MDP0000240040, MDP0000181081, MDP0000726014, MDP0000217007, MDP0000319856, MDP0000122446, MDP0000268452, MDP0000362681, MDP0000502814, MDP0000220458, MDP0000216612, MDP0000169177, MDP0000324831, MDP0000257406, MDP0000230240, MDP0000247941,
MDP0000142092, MDP0000281790, MDP0000121493, MDP0000159667, MDP0000206446, MDP0000196011, MDP0000137765, MDP0000309652, MDP0000818363, MDP0000296109, MDP0000318824, MDP0000199618, MDP0000272765, MDP0000180192, MDP0000124672, MDP0000154855, MDP0000149322, MDP0000206093, MDP0000387697, MDP0000046978, MDP0000121958, MDP0000527580, MDP0000197984, MDP0000481445, MDP0000237840,
MDP0000265269, MDP0000276235, MDP0000169108, MDP0000244040, MDP0000397367, MDP0000244021, MDP0000614064, MDP0000184159, MDP0000188515, MDP0000225967, MDP0000136296, MDP0000201859, MDP0000321189, MDP0000664074, MDP0000626995, MDP0000375992, MDP0000285151, MDP0000121998, MDP0000231369, MDP0000169375, MDP0000252292, MDP0000247578, MDP0000256194, MDP0000290504, MDP0000161139,
MDP0000905334, MDP0000136639, MDP0000252590, MDP0000478260, MDP0000285159, MDP0000289631, MDP0000318548, MDP0000180236, MDP0000125413, MDP0000261612, MDP0000433170, MDP0000234477, MDP0000854887, MDP0000596287, MDP0000045645, MDP0000545663, MDP0000409821, MDP0000389212, MDP0000155745, MDP0000319711, MDP0000245343, MDP0000262482, MDP0000764740, MDP0000239573, MDP0000505483,
MDP0000267411, MDP0000153212, MDP0000431310, MDP0000200608, MDP0000196319, MDP0000298108, MDP0000186373, MDP0000196661, MDP0000298232, MDP0000205602, MDP0000585462, MDP0000333911, MDP0000544795, MDP0000130420, MDP0000200821, MDP0000874373, MDP0000337777, MDP0000149997, MDP0000866084, MDP0000135807, MDP0000306723, MDP0000817710, MDP0000355257, MDP0000139035, MDP0000131594,
MDP0000293845, MDP0000302708, MDP0000234957, MDP0000299884, MDP0000310520, MDP0000228930, MDP0000225463, MDP0000236092, MDP0000240478, MDP0000150458, MDP0000842286, MDP0000758258, MDP0000198523, MDP0000231051, MDP0000199076, MDP0000348923, MDP0000265831, MDP0000320213, MDP0000297920, MDP0000794316, MDP0000212810, MDP0000212585, MDP0000132282, MDP0000120881, MDP0000305463,
MDP0000468217, MDP0000034109, MDP0000314596, MDP0000163217, MDP0000353965, MDP0000354581, MDP0000150227, MDP0000286125, MDP0000122791, MDP0000640601, MDP0000241912, MDP0000325781, MDP0000284808, MDP0000330112, MDP0000408883, MDP0000509772, MDP0000648218, MDP0000196325, MDP0000154820, MDP0000611300, MDP0000593382, MDP0000293560, MDP0000216945, MDP0000891349, MDP0000587794,
MDP0000341930, MDP0000260962, MDP0000231075, MDP0000504101, MDP0000307798, MDP0000672138, MDP0000262973, MDP0000153394, MDP0000308485, MDP0000202577, MDP0000192363, MDP0000189366, MDP0000233474, MDP0000125683, MDP0000212068, MDP0000251480, MDP0000578491, MDP0000863563, MDP0000829145, MDP0000185194, MDP0000552895, MDP0000299388, MDP0000211617, MDP0000138122, MDP0000237398,
MDP0000366981, MDP0000881546, MDP0000249638, MDP0000141908, MDP0000776715, MDP0000549646, MDP0000235822, MDP0000166068, MDP0000239624, MDP0000258445, MDP0000197983, MDP0000120243, MDP0000306852, MDP0000136727, MDP0000140994, MDP0000320614, MDP0000265782, MDP0000251925, MDP0000689999, MDP0000164657, MDP0000145032, MDP0000149008, MDP0000462735, MDP0000591037, MDP0000337714,
MDP0000247888, MDP0000316333, MDP0000262141, MDP0000531454, MDP0000505414, MDP0000935667, MDP0000232846, MDP0000119283, MDP0000123451, MDP0000255764, MDP0000359506, MDP0000146812, MDP0000303306, MDP0000687363, MDP0000908727, MDP0000507270, MDP0000242313, MDP0000837950, MDP0000199155, MDP0000289100, MDP0000228658, MDP0000645890, MDP0000212622, MDP0000754445, MDP0000180605,
MDP0000222691, MDP0000080874, MDP0000294836, MDP0000160107, MDP0000133198, MDP0000167175, MDP0000024936, MDP0000121822, MDP0000311194, MDP0000161758, MDP0000638244, MDP0000293451, MDP0000214388, MDP0000840909, MDP0000254042, MDP0000154184, MDP0000316249, MDP0000171822, MDP0000823925, MDP0000223579, MDP0000196294, MDP0000265800, MDP0000296438, MDP0000258283, MDP0000522369,
MDP0000171535, MDP0000351018, MDP0000192249, MDP0000816265, MDP0000153251, MDP0000257330, MDP0000369360, MDP0000924844, MDP0000788664, MDP0000268258, MDP0000164995, MDP0000733399, MDP0000212716, MDP0000464691, MDP0000127750, MDP0000234852, MDP0000249335, MDP0000184619, MDP0000127923, MDP0000340236, MDP0000171750, MDP0000151273, MDP0000313741, MDP0000288054, MDP0000151871,
MDP0000359608, MDP0000284571, MDP0000819899, MDP0000166889, MDP0000212472, MDP0000315017, MDP0000296599, MDP0000581293, MDP0000878790, MDP0000194113, MDP0000593523, MDP0000150279, MDP0000595027, MDP0000298407, MDP0000250214, MDP0000177114, MDP0000631647, MDP0000385446, MDP0000155528, MDP0000807232, MDP0000229895, MDP0000143004, MDP0000950609, MDP0000179691, MDP0000280945,
MDP0000331380, MDP0000268811, MDP0000228303, MDP0000147745, MDP0000172831, MDP0000346679, MDP0000704520, MDP0000276770, MDP0000415233, MDP0000239224, MDP0000268165, MDP0000843137, MDP0000358866, MDP0000913578, MDP0000269435, MDP0000602932, MDP0000149211, MDP0000420675, MDP0000736077, MDP0000220876, MDP0000420453, MDP0000137234, MDP0000202881, MDP0000319474, MDP0000737001,
MDP0000292654, MDP0000899392, MDP0000122414, MDP0000460020, MDP0000311023, MDP0000201979, MDP0000161623, MDP0000478638, MDP0000691413, MDP0000276066, MDP0000714257, MDP0000146030, MDP0000499035, MDP0000304124, MDP0000324249, MDP0000266423, MDP0000147123, MDP0000211187, MDP0000209860, MDP0000187687, MDP0000688348, MDP0000172451, MDP0000228247, MDP0000120322, MDP0000552925,
MDP0000222132, MDP0000233490, MDP0000121603, MDP0000622600, MDP0000252637, MDP0000208052, MDP0000246646, MDP0000293457, MDP0000243247, MDP0000166858, MDP0000248766, MDP0000138821, MDP0000237584, MDP0000249687, MDP0000216511, MDP0000197243, MDP0000311594, MDP0000191616, MDP0000478252, MDP0000261748, MDP0000193927, MDP0000134151, MDP0000497339, MDP0000162456, MDP0000220523,
MDP0000269031, MDP0000181159, MDP0000621947, MDP0000159668, MDP0000096208, MDP0000135735, MDP0000507917, MDP0000197620, MDP0000125870, MDP0000130394, MDP0000255483, MDP0000869086, MDP0000495897, MDP0000411846, MDP0000159915, MDP0000125680, MDP0000563182, MDP0000151670, MDP0000717264, MDP0000265643, MDP0000728989, MDP0000277020, MDP0000433188, MDP0000636023, MDP0000660290,
MDP0000172051, MDP0000049514, MDP0000220519, MDP0000245544, MDP0000300519, MDP0000136668, MDP0000266694, MDP0000243042, MDP0000155077, MDP0000173025, MDP0000711427, MDP0000153037, MDP0000167348, MDP0000660874, MDP0000848300, MDP0000224859, MDP0000215845, MDP0000250895, MDP0000198747, MDP0000769868, MDP0000125007, MDP0000201009, MDP0000210155, MDP0000154371, MDP0000290059,
MDP0000615222, MDP0000253785, MDP0000291482, MDP0000142724, MDP0000231468, MDP0000224491, MDP0000534197, MDP0000306632, MDP0000418187, MDP0000191989, MDP0000613354, MDP0000120315, MDP0000188386, MDP0000522063, MDP0000296712, MDP0000252446, MDP0000158812, MDP0000294628, MDP0000638263, MDP0000270938, MDP0000311683, MDP0000277042, MDP0000261123, MDP0000713715, MDP0000182763,
MDP0000248572, MDP0000225255, MDP0000477811, MDP0000287544, MDP0000255523, MDP0000301999, MDP0000169669, MDP0000215642, MDP0000209662, MDP0000341605, MDP0000506346, MDP0000188823, MDP0000498283, MDP0000188813, MDP0000226218, MDP0000226096, MDP0000800974, MDP0000311948, MDP0000185183, MDP0000311815, MDP0000944409, MDP0000873874, MDP0000140865, MDP0000616790, MDP0000451021,
MDP0000143963, MDP0000252890, MDP0000254541, MDP0000214339, MDP0000245873, MDP0000188371, MDP0000520696, MDP0000218746, MDP0000291063, MDP0000159273, MDP0000687362, MDP0000224925, MDP0000231527, MDP0000295664, MDP0000698024, MDP0000260670, MDP0000194141, MDP0000136101, MDP0000011202, MDP0000174750, MDP0000225469, MDP0000513895, MDP0000311217, MDP0000130630, MDP0000276962,
MDP0000189931, MDP0000294116, MDP0000212975, MDP0000230111, MDP0000252405, MDP0000863009, MDP0000193032, MDP0000405936, MDP0000618484, MDP0000227677, MDP0000253305, MDP0000216417, MDP0000791267, MDP0000827835, MDP0000152128, MDP0000275123, MDP0000758053, MDP0000249941, MDP0000132044, MDP0000168900, MDP0000154131, MDP0000137418, MDP0000191698, MDP0000294785, MDP0000459132,
MDP0000693582, MDP0000860150, MDP0000937319, MDP0000860310, MDP0000161347, MDP0000574924, MDP0000029168, MDP0000445131, MDP0000266281, MDP0000135436, MDP0000219184, MDP0000286463, MDP0000494976, MDP0000213948, MDP0000209844, MDP0000562189, MDP0000626065, MDP0000211581, MDP0000294761, MDP0000124172, MDP0000290737, MDP0000232885, MDP0000291802, MDP0000053760, MDP0000234203,
MDP0000368225, MDP0000262573, MDP0000916611, MDP0000203904, MDP0000168801, MDP0000178660, MDP0000163211, MDP0000295806, MDP0000137181, MDP0000140017, MDP0000138828, MDP0000207491, MDP0000155294, MDP0000273548, MDP0000273006, MDP0000661412, MDP0000223367, MDP0000188183, MDP0000434690, MDP0000293408, MDP0000309197, MDP0000532379, MDP0000419318, MDP0000225751, MDP0000818967,
MDP0000201655, MDP0000182115, MDP0000733075, MDP0000261625, MDP0000794913, MDP0000354381, MDP0000230407, MDP0000580570, MDP0000717680, MDP0000344643, MDP0000471081, MDP0000239107, MDP0000208825, MDP0000273169, MDP0000859897, MDP0000211987, MDP0000165944, MDP0000218998, MDP0000289418, MDP0000273409, MDP0000196399, MDP0000238456, MDP0000521416, MDP0000785886, MDP0000617984,
MDP0000157130, MDP0000205772, MDP0000307941, MDP0000224393, MDP0000170145, MDP0000207937, MDP0000151461, MDP0000665250, MDP0000154639, MDP0000200882, MDP0000174797, MDP0000125194, MDP0000235384, MDP0000187655, MDP0000145433, MDP0000199589, MDP0000359961, MDP0000719617, MDP0000322497, MDP0000178633, MDP0000232047, MDP0000191415, MDP0000161311, MDP0000136776, MDP0000223887,
MDP0000166135, MDP0000951193, MDP0000159728, MDP0000143860, MDP0000298975, MDP0000193659, MDP0000272088, MDP0000178799, MDP0000287530, MDP0000203303, MDP0000268296, MDP0000155184, MDP0000234215, MDP0000770759, MDP0000524809, MDP0000459257, MDP0000212273, MDP0000270083, MDP0000291218, MDP0000321333, MDP0000773444, MDP0000182032, MDP0000574987, MDP0000557870, MDP0000301453,
MDP0000230996, MDP0000322680, MDP0000638127, MDP0000733621, MDP0000239474, MDP0000301474, MDP0000259866, MDP0000210775, MDP0000327886, MDP0000319574, MDP0000909081, MDP0000313480, MDP0000728603, MDP0000160189, MDP0000351107, MDP0000147599, MDP0000310530, MDP0000237113, MDP0000319265, MDP0000806021, MDP0000851120, MDP0000302198, MDP0000254524, MDP0000394728, MDP0000895488,
MDP0000619638, MDP0000654233, MDP0000292855, MDP0000296033, MDP0000181488, MDP0000276954, MDP0000121643, MDP0000120172, MDP0000137401, MDP0000869624, MDP0000212175, MDP0000285839, MDP0000133340, MDP0000359556, MDP0000198740, MDP0000845687, MDP0000265133, MDP0000351483, MDP0000218577, MDP0000359820, MDP0000819602, MDP0000291809, MDP0000353462, MDP0000265028, MDP0000132174,
MDP0000275770, MDP0000155154, MDP0000636649, MDP0000385436, MDP0000145009, MDP0000164620, MDP0000865477, MDP0000352744, MDP0000073810, MDP0000138215, MDP0000264186, MDP0000308530, MDP0000416706, MDP0000186655, MDP0000309903, MDP0000133570, MDP0000641053, MDP0000446270, MDP0000286092, MDP0000134747, MDP0000119385, MDP0000788687, MDP0000645473, MDP0000244869, MDP0000506495,
MDP0000247630, MDP0000457624, MDP0000261679, MDP0000542539, MDP0000871389, MDP0000216688, MDP0000732840, MDP0000219180, MDP0000458350, MDP0000449224, MDP0000316574, MDP0000932449, MDP0000479961, MDP0000286693, MDP0000302503, MDP0000169709, MDP0000687238, MDP0000328000, MDP0000290675, MDP0000129681, MDP0000312397, MDP0000214365, MDP0000283491, MDP0000136408, MDP0000169044,
MDP0000345210, MDP0000217509, MDP0000313019, MDP0000491810, MDP0000745371, MDP0000762760, MDP0000863054, MDP0000405831, MDP0000732145, MDP0000876201, MDP0000301224, MDP0000166902, MDP0000185480, MDP0000197013, MDP0000315396, MDP0000222414, MDP0000305427, MDP0000264119, MDP0000557349, MDP0000715270, MDP0000161194, MDP0000222634, MDP0000627216, MDP0000119604, MDP0000296541,
MDP0000148680, MDP0000217555, MDP0000574053, MDP0000938427, MDP0000618819, MDP0000622920, MDP0000410218, MDP0000290670, MDP0000135122, MDP0000140463, MDP0000919087, MDP0000487271, MDP0000298189, MDP0000269393, MDP0000185769, MDP0000893933, MDP0000182612, MDP0000313984, MDP0000344473, MDP0000787168, MDP0000238353, MDP0000229001, MDP0000134332, MDP0000204795, MDP0000232080,
MDP0000188613, MDP0000574166, MDP0000134202, MDP0000287288, MDP0000232058, MDP0000919706, MDP0000220481, MDP0000256079, MDP0000127858, MDP0000225826, MDP0000754718, MDP0000457862, MDP0000360769, MDP0000119427, MDP0000353358, MDP0000328563, MDP0000259187, MDP0000274831, MDP0000205444, MDP0000174368, MDP0000360414, MDP0000204900, MDP0000131288, MDP0000912251, MDP0000573412,
MDP0000780947, MDP0000119940, MDP0000321244, MDP0000792463, MDP0000455604, MDP0000197706, MDP0000263311, MDP0000755567, MDP0000162294, MDP0000280001, MDP0000360295, MDP0000309799, MDP0000456172, MDP0000195193, MDP0000322985, MDP0000191851, MDP0000399246, MDP0000172082, MDP0000309667, MDP0000201048, MDP0000138275, MDP0000211803, MDP0000265687, MDP0000181929, MDP0000240827,
MDP0000254457, MDP0000289392, MDP0000703772, MDP0000157895, MDP0000265505, MDP0000252182, MDP0000277239, MDP0000880063, MDP0000169491, MDP0000888292, MDP0000174584, MDP0000153869, MDP0000206141, MDP0000357953, MDP0000380331, MDP0000166477, MDP0000150017, MDP0000252504, MDP0000800609, MDP0000151714, MDP0000227229, MDP0000258603, MDP0000345372, MDP0000145323, MDP0000225062,
MDP0000874065, MDP0000137954, MDP0000119229, MDP0000139551, MDP0000167744, MDP0000562538, MDP0000284227, MDP0000629961, MDP0000188285, MDP0000253285, MDP0000251020, MDP0000689317, MDP0000917158, MDP0000310542, MDP0000365850, MDP0000789056, MDP0000311544, MDP0000141581, MDP0000310493, MDP0000229405, MDP0000165528, MDP0000258200, MDP0000368043, MDP0000173381, MDP0000146894,
MDP0000312982, MDP0000303610, MDP0000127699, MDP0000153978, MDP0000382840, MDP0000135152, MDP0000626162, MDP0000161702, MDP0000222299, MDP0000166304, MDP0000867772, MDP0000264955, MDP0000950387, MDP0000216553, MDP0000911913, MDP0000245368, MDP0000528775, MDP0000312044, MDP0000261674, MDP0000267621, MDP0000297585, MDP0000320172, MDP0000172814, MDP0000298467, MDP0000170551,
MDP0000278321, MDP0000372904, MDP0000580653, MDP0000211494, MDP0000321125, MDP0000333167, MDP0000128692, MDP0000496561, MDP0000470162, MDP0000189388, MDP0000509245, MDP0000220584, MDP0000156606, MDP0000189249, MDP0000933810, MDP0000291061, MDP0000302293, MDP0000126493, MDP0000426372, MDP0000474514, MDP0000268590, MDP0000239781, MDP0000147538, MDP0000304346, MDP0000312055,
MDP0000089368, MDP0000190093, MDP0000152774, MDP0000167937, MDP0000247361, MDP0000231729, MDP0000492845, MDP0000205807, MDP0000307358, MDP0000311330, MDP0000142308, MDP0000140839, MDP0000561057, MDP0000127758, MDP0000122458, MDP0000925626, MDP0000523258, MDP0000617016, MDP0000642234, MDP0000267266, MDP0000191201, MDP0000091664, MDP0000195009, MDP0000141458, MDP0000730107,
MDP0000131307, MDP0000758211, MDP0000211504, MDP0000514570, MDP0000132733, MDP0000229273, MDP0000283001, MDP0000123816, MDP0000853517, MDP0000302321, MDP0000356879, MDP0000237805, MDP0000289545, MDP0000523959, MDP0000216946, MDP0000164846, MDP0000848416, MDP0000252347, MDP0000624964, MDP0000212073, MDP0000286077, MDP0000238475, MDP0000760839, MDP0000190738, MDP0000174513,
MDP0000156817, MDP0000300610, MDP0000138428, MDP0000259265, MDP0000300090, MDP0000537191, MDP0000906258, MDP0000298253, MDP0000158225, MDP0000207130, MDP0000525487, MDP0000257083, MDP0000252255, MDP0000613781, MDP0000295929, MDP0000522954, MDP0000470984, MDP0000187518, MDP0000121977, MDP0000139529, MDP0000677431, MDP0000170246, MDP0000718434, MDP0000274141, MDP0000485591,
MDP0000177806, MDP0000191488, MDP0000915623, MDP0000164790, MDP0000179699, MDP0000218897, MDP0000668722, MDP0000358453, MDP0000153152, MDP0000310475, MDP0000165706, MDP0000760573, MDP0000402183, MDP0000182455, MDP0000923329, MDP0000324254, MDP0000572583, MDP0000264920, MDP0000213014, MDP0000294359, MDP0000898896, MDP0000203668, MDP0000477776, MDP0000169923, MDP0000239826,
MDP0000846265, MDP0000561059, MDP0000138301, MDP0000449494, MDP0000230603, MDP0000269595, MDP0000175247, MDP0000236328, MDP0000737171, MDP0000313506, MDP0000245444, MDP0000139758, MDP0000162763, MDP0000296695, MDP0000678574, MDP0000697980, MDP0000554480, MDP0000198290, MDP0000234078, MDP0000320014, MDP0000157904, MDP0000361521, MDP0000875888, MDP0000239909, MDP0000128423,
MDP0000607364, MDP0000297438, MDP0000231668, MDP0000245645, MDP0000192868, MDP0000359897, MDP0000282523, MDP0000122432, MDP0000928736, MDP0000204959, MDP0000247649, MDP0000222713, MDP0000378203, MDP0000154119, MDP0000132437, MDP0000247502, MDP0000273185, MDP0000170503, MDP0000392459, MDP0000515695, MDP0000122578, MDP0000127752, MDP0000311182, MDP0000162900, MDP0000716496,
MDP0000224837, MDP0000493213, MDP0000788934, MDP0000156652, MDP0000668828, MDP0000235220, MDP0000302690, MDP0000386580, MDP0000250722, MDP0000151746, MDP0000262756, MDP0000320110, MDP0000204234, MDP0000834180, MDP0000899206, MDP0000130487, MDP0000501051, MDP0000233115, MDP0000147468, MDP0000502378, MDP0000774727, MDP0000279516, MDP0000311410, MDP0000218374, MDP0000909472,
MDP0000085223, MDP0000498517, MDP0000240378, MDP0000250487, MDP0000291678, MDP0000279620, MDP0000299692, MDP0000679625, MDP0000166915, MDP0000253903, MDP0000252308, MDP0000124301, MDP0000190173, MDP0000270884, MDP0000263199, MDP0000296383, MDP0000195713, MDP0000531568, MDP0000286910, MDP0000790363, MDP0000163338, MDP0000487437, MDP0000691324, MDP0000277658, MDP0000251398,
MDP0000319328, MDP0000273795, MDP0000385176, MDP0000160345, MDP0000230668, MDP0000250405, MDP0000236017, MDP0000893157, MDP0000302379, MDP0000363287, MDP0000244175, MDP0000304038, MDP0000146852, MDP0000519168, MDP0000288411, MDP0000449389, MDP0000071852, MDP0000139912, MDP0000884993, MDP0000266034, MDP0000272841, MDP0000239877, MDP0000929144, MDP0000891538, MDP0000245569,
MDP0000316653, MDP0000440697, MDP0000265644, MDP0000486046, MDP0000206098, MDP0000248130, MDP0000224315, MDP0000124661, MDP0000183008, MDP0000144137, MDP0000738303, MDP0000293357, MDP0000249412, MDP0000938407, MDP0000554049, MDP0000151935, MDP0000253318, MDP0000242475, MDP0000244504, MDP0000806502, MDP0000178910, MDP0000297722, MDP0000437055, MDP0000149385, MDP0000196157,
MDP0000150729, MDP0000210216, MDP0000374881, MDP0000223875, MDP0000132431, MDP0000251438, MDP0000481610, MDP0000244965, MDP0000286198, MDP0000175680, MDP0000888529, MDP0000754682, MDP0000202670, MDP0000296673, MDP0000248104, MDP0000213572, MDP0000358789, MDP0000325082, MDP0000314945, MDP0000270062, MDP0000197580, MDP0000202739, MDP0000776959, MDP0000915744, MDP0000701080,
MDP0000267951, MDP0000442505, MDP0000145072, MDP0000940524, MDP0000131675, MDP0000436554, MDP0000184490, MDP0000786461, MDP0000265516, MDP0000229313, MDP0000305567, MDP0000448256, MDP0000685813, MDP0000143334, MDP0000314213, MDP0000124716, MDP0000274035, MDP0000148882, MDP0000168027, MDP0000294257, MDP0000154346, MDP0000245344, MDP0000197624, MDP0000516003, MDP0000131155,
MDP0000816652, MDP0000140984, MDP0000689889, MDP0000182541, MDP0000144575, MDP0000570974, MDP0000143707, MDP0000151810, MDP0000308649, MDP0000276026, MDP0000174659, MDP0000358839, MDP0000180993, MDP0000800689, MDP0000177235, MDP0000667053, MDP0000188531, MDP0000135143, MDP0000236018, MDP0000210875, MDP0000155575, MDP0000152434, MDP0000194666, MDP0000192819, MDP0000275959,
MDP0000304911, MDP0000316286, MDP0000231376, MDP0000783562, MDP0000551040, MDP0000280951, MDP0000762395, MDP0000619821, MDP0000943090, MDP0000732456, MDP0000124144, MDP0000296180, MDP0000220526, MDP0000365812, MDP0000529313, MDP0000137561, MDP0000299243, MDP0000162648, MDP0000163746, MDP0000388416, MDP0000195427, MDP0000127346, MDP0000910836, MDP0000131748, MDP0000196514,
MDP0000166993, MDP0000361520, MDP0000213713, MDP0000313843, MDP0000138527, MDP0000595200, MDP0000296387, MDP0000320028, MDP0000393137, MDP0000140344, MDP0000120387, MDP0000148042, MDP0000200771, MDP0000322896, MDP0000296566, MDP0000942678, MDP0000208817, MDP0000771996, MDP0000220099, MDP0000295779, MDP0000234613, MDP0000322487, MDP0000178194, MDP0000213526, MDP0000222576,
MDP0000129970, MDP0000312887, MDP0000330834, MDP0000268388, MDP0000884780, MDP0000653940, MDP0000788152, MDP0000135711, MDP0000254861, MDP0000231490, MDP0000151462, MDP0000133202, MDP0000197828, MDP0000243554, MDP0000124417, MDP0000173837, MDP0000561437, MDP0000297288, MDP0000215790, MDP0000630192, MDP0000877580, MDP0000184756, MDP0000230504, MDP0000126103, MDP0000307191,
MDP0000154790, MDP0000359154, MDP0000176595, MDP0000902121, MDP0000301199, MDP0000245995, MDP0000161552, MDP0000796452, MDP0000395101, MDP0000226598, MDP0000151289, MDP0000186806, MDP0000239310, MDP0000121680, MDP0000306332, MDP0000828077, MDP0000241010, MDP0000125233, MDP0000270326, MDP0000937088, MDP0000753833, MDP0000285219, MDP0000148586, MDP0000291147, MDP0000255315,
MDP0000355128, MDP0000221577, MDP0000754524, MDP0000239469, MDP0000223024, MDP0000641695, MDP0000148186, MDP0000267752, MDP0000321404, MDP0000187412, MDP0000423544, MDP0000176677, MDP0000135288, MDP0000475070, MDP0000128517, MDP0000202468, MDP0000170172, MDP0000897855, MDP0000314370, MDP0000267681, MDP0000166922, MDP0000029783, MDP0000172597, MDP0000188459, MDP0000358999,
MDP0000804626, MDP0000138486, MDP0000552762, MDP0000757701, MDP0000660304, MDP0000229518, MDP0000310992, MDP0000290966, MDP0000780878, MDP0000221212, MDP0000303560, MDP0000252962, MDP0000232908, MDP0000279395, MDP0000828339, MDP0000242083, MDP0000620549, MDP0000297093, MDP0000483662, MDP0000672985, MDP0000270577, MDP0000154434, MDP0000176679, MDP0000294872, MDP0000828513,
MDP0000641449, MDP0000833745, MDP0000574728, MDP0000222362, MDP0000477424, MDP0000225222, MDP0000148610, MDP0000325675, MDP0000138073, MDP0000879781, MDP0000155341, MDP0000265917, MDP0000450565, MDP0000188604, MDP0000132684, MDP0000538039, MDP0000726747, MDP0000288035, MDP0000630796, MDP0000156232, MDP0000624296, MDP0000242726, MDP0000726778, MDP0000413020, MDP0000137221,
MDP0000125344, MDP0000196894, MDP0000483865, MDP0000301858, MDP0000302505, MDP0000129196, MDP0000280632, MDP0000758317, MDP0000167378, MDP0000135482, MDP0000122920, MDP0000151248, MDP0000575967, MDP0000142861, MDP0000138677, MDP0000683535, MDP0000214218, MDP0000155715, MDP0000313704, MDP0000840330, MDP0000230601, MDP0000449345, MDP0000274441, MDP0000149007, MDP0000221663,
MDP0000137944, MDP0000348166, MDP0000157213, MDP0000206509, MDP0000908881, MDP0000182868, MDP0000247404, MDP0000314518, MDP0000196102, MDP0000674514, MDP0000330296, MDP0000269701, MDP0000343482, MDP0000065975, MDP0000168652, MDP0000547462, MDP0000677023, MDP0000278904, MDP0000119926, MDP0000208977, MDP0000174906, MDP0000204641, MDP0000164086, MDP0000940439, MDP0000289241,
MDP0000171730, MDP0000211851, MDP0000264861, MDP0000148539, MDP0000942148, MDP0000023070, MDP0000553485, MDP0000173776, MDP0000138284, MDP0000190259, MDP0000198094, MDP0000256621, MDP0000297928, MDP0000272014, MDP0000123083, MDP0000913105, MDP0000191310, MDP0000148457, MDP0000265292, MDP0000136546, MDP0000181060, MDP0000596289, MDP0000006177, MDP0000284426
